Organism: Pararhodospirillum photometricum DSM 122. Proteins placed by automatic annotation (unreviewed entries).

Sub-pathway: AMP from IMP
Step 1 of 2: adenylosuccinate synthase (EC 6.3.4.4). Genes: purA (RSPPHO_01872, H6SKI3)
  IMP + L-aspartate + GTP = N(6)-(1,2-dicarboxyethyl)-AMP + GDP + phosphate + 2 H(+) [RHEA:15753]
Step 2 of 2: adenylosuccinate lyase (EC 4.3.2.2). Genes: RSPPHO_03203 (H6SRA7)
  (2S)-2-[5-amino-1-(5-phospho-beta-D-ribosyl)imidazole-4-carboxamido]succinate = 5-amino-1-(5-phospho-beta-D-ribosyl)imidazole-4-carboxamide + fumarate [RHEA:23920]
  N(6)-(1,2-dicarboxyethyl)-AMP = fumarate + AMP [RHEA:16853]

Pathway: AMP biosynthesis via de novo pathway (purine metabolism) in Pararhodospirillum photometricum DSM 122.
